Organism: Triticum turgidum
Source: MapMan bin assignment (PLAZA 5.0)

Genes assigned to this bin (2):
- TRITD5Av1G202150
- TRITD5Bv1G197240

MapMan bin: RNA biosynthesis > RNA polymerase III-dependent transcription > TFIIIc transcription factor complex > component TFC4/Tau131
Identifier: 15.4.4.4
Parent bin: RNA biosynthesis > RNA polymerase III-dependent transcription > TFIIIc transcription factor complex
